CTP biosynthesis via de novo pathway in Aphanomyces stellatus

Class: Pyrimidine metabolism. Proteins placed by automatic annotation (unreviewed entries).

Sub-pathway: CTP from UDP
Step 2 of 2: CTP synthase (glutamine hydrolyzing) (EC 6.3.4.2). Genes: Aste57867_11329 (ASTE57867_11329, A0A485KTV2)
  UTP + L-glutamine + ATP + H2O = CTP + L-glutamate + ADP + phosphate + 2 H(+) [RHEA:26426]
